Organism: Micromonas commoda
Source: MapMan bin assignment (PLAZA 5.0)

Genes assigned to this bin (1):
- MCO02G268

MapMan bin: Vesicle trafficking > ER export trafficking > Coat protein II (COPII) coatomer machinery > coat protein recruiting > Sar1-GTPase-regulating protein (Sec16)
Identifier: 22.1.1.2.3
Parent bin: Vesicle trafficking > ER export trafficking > Coat protein II (COPII) coatomer machinery > coat protein recruiting
